A KEGG organism pathway
Organism: Candidatus Nitrosotenuis sp. DW1 (Prokaryotes > Archaea > Nitrososphaerota > Nitrosotenuis)
The steps and any description are KEGG's general ones. This genome's genes are matched to them by orthology.

Genes:
  DSQ19_01155: transcription initiation factor TFIIIB [K03124]
  DSQ19_02625: transcription factor IIB [K03124]
  tfb (DSQ19_03305): transcription initiation factor IIB [K03124]
  tfb (DSQ19_03555): transcription initiation factor IIB [K03124]
  tfb (DSQ19_04050): transcription initiation factor IIB [K03124]
  tfb (DSQ19_05885): transcription initiation factor IIB [K03124]
  DSQ19_07515: hypothetical protein [K03124]
  tfb (DSQ19_10330): transcription initiation factor IIB [K03124]
  DSQ19_03485: TATA box-binding protein [K03120]
  DSQ19_08270: TATA box-binding protein [K03120]
  DSQ19_08660: TATA box-binding protein [K03120]
  DSQ19_00925: transcription factor [K03136]

This pathway is Basal transcription factors - Candidatus Nitrosotenuis sp. DW1.
KEGG pathway niu03022
Class: Genetic Information Processing > Transcription
